Folate biosynthesis - Alterisphingorhabdus coralli
KEGG pathway acoa00790
Organism: Alterisphingorhabdus coralli (Prokaryotes > Bacteria > Alphaproteobacteria > Alterisphingorhabdus)
Derived from the reference map by orthology, which does not show that the pathway is active here.
Only part of this genome's gene assignments is listed here.
Class: Metabolism > Metabolism of cofactors and vitamins

PreQ1 biosynthesis, GTP => 7-Aminomethyl-7-deazaguanine (module M00988, partly present)
(1) GTP => Formamidopyrimidine nucleoside triphosphate. GTP + H2O <=> Formamidopyrimidine nucleoside triphosphate (R00428, EC 3.5.4.16). Catalysed by GTP cyclohydrolase IA: folE (RB602_09695).
(2) Formamidopyrimidine nucleoside triphosphate => 2,5-Diaminopyrimidine nucleoside triphosphate. Formamidopyrimidine nucleoside triphosphate + H2O <=> 2,5-Diaminopyrimidine nucleoside triphosphate + Formate (R05046, EC 3.5.4.16). Catalysed by GTP cyclohydrolase IA: folE.
(3) 2,5-Diaminopyrimidine nucleoside triphosphate <=> 2,5-Diamino-6-(5'-triphosphoryl-3',4'-trihydroxy-2'-oxopentyl)-amino-4-oxopyrimidine (R05048, EC 3.5.4.16). Catalysed by GTP cyclohydrolase IA: folE.
(4) 2,5-Diamino-6-(5'-triphosphoryl-3',4'-trihydroxy-2'-oxopentyl)-amino-4-oxopyrimidine => 7,8-Dihydroneopterin 3'-triphosphate. 7,8-Dihydroneopterin 3'-triphosphate + H2O <=> 2,5-Diamino-6-(5'-triphosphoryl-3',4'-trihydroxy-2'-oxopentyl)-amino-4-oxopyrimidine (R04639, EC 3.5.4.16). Catalysed by GTP cyclohydrolase IA: folE.
(5) 7,8-Dihydroneopterin 3'-triphosphate => 6-Carboxy-5,6,7,8-tetrahydropterin. Reaction R09959.
(6) 6-Carboxy-5,6,7,8-tetrahydropterin => 7-Carboxy-7-carbaguanine. Reaction R10002.
(7) 7-Carboxy-7-carbaguanine => 7-Cyano-7-carbaguanine. 2 ATP + Ammonia + 7-Carboxy-7-carbaguanine <=> 2 AMP + 2 Diphosphate + 7-Cyano-7-carbaguanine (R09978, EC 6.3.4.20). Catalysed by 7-cyano-7-deazaguanine synthase: queC (RB602_15090).
(8) 7-Cyano-7-carbaguanine => 7-Aminomethyl-7-carbaguanine. 7-Aminomethyl-7-carbaguanine + 2 NADP+ <=> 7-Cyano-7-carbaguanine + 2 NADPH + 2 H+ (R07605, EC 1.7.1.13). Catalysed by 7-cyano-7-deazaguanine reductase: queF (RB602_05730).

Molybdenum cofactor biosynthesis, GTP => molybdenum cofactor (module M00880, partly present)
(1) GTP => (8S)-3',8-Cyclo-7,8-dihydroguanosine 5'-triphosphate. GTP + S-Adenosyl-L-methionine + Reduced acceptor <=> (8S)-3',8-Cyclo-7,8-dihydroguanosine 5'-triphosphate + 5'-Deoxyadenosine + L-Methionine + Acceptor (R09394, EC 4.1.99.22). Catalysed by GTP 3',8-cyclase: moaA (RB602_14110).
(2) (8S)-3',8-Cyclo-7,8-dihydroguanosine 5'-triphosphate => Precursor Z. (8S)-3',8-Cyclo-7,8-dihydroguanosine 5'-triphosphate + H2O <=> Precursor Z + Diphosphate (R11372, EC 4.6.1.17). Catalysed by cyclic pyranopterin monophosphate synthase: moaC (RB602_14095).
(3) Precursor Z => Molybdopterin. Precursor Z + 2 Thiocarboxy-[sulfur-carrier protein] <=> Molybdopterin + 2 Sulfur-carrier protein (R09395, EC 2.8.1.12). Catalysed by molybdopterin synthase catalytic subunit: RB602_14100.
(4) Molybdopterin => Adenylated molybdopterin. ATP + Molybdopterin <=> Diphosphate + Adenylated molybdopterin (R09726, EC 2.7.7.75). Catalysed by molybdopterin adenylyltransferase: moaB (RB602_08805).
(5) Adenylated molybdopterin => Molybdoenzyme molybdenum cofactor. Reaction R09735.

Further reactions
7,8-Dihydroneopterin 3'-triphosphate => 7,8-Dihydroneopterin. 7,8-Dihydroneopterin 3'-triphosphate + 3 H2O <=> 7,8-Dihydroneopterin + 3 Orthophosphate (R04620, EC 3.1.3.1). Catalysed by alkaline phosphatase D: RB602_14020.
6-(Hydroxymethyl)-7,8-dihydropterin => 6-Hydroxymethyl-7,8-dihydropterin diphosphate. ATP + 6-(Hydroxymethyl)-7,8-dihydropterin <=> AMP + 6-Hydroxymethyl-7,8-dihydropterin diphosphate (R03503, EC 2.7.6.3). Catalysed by 2-amino-4-hydroxy-6-hydroxymethyldihydropteridine diphosphokinase: folK (RB602_12460).
6-(Hydroxymethyl)-7,8-dihydropterin => Dihydropteroate. 6-(Hydroxymethyl)-7,8-dihydropterin + 4-Aminobenzoate <=> Dihydropteroate + H2O (R03066, EC 2.5.1.15). Catalysed by dihydropteroate synthase: folP (RB602_10115).
6-Hydroxymethyl-7,8-dihydropterin diphosphate => Dihydropteroate. 6-Hydroxymethyl-7,8-dihydropterin diphosphate + 4-Aminobenzoate <=> Diphosphate + Dihydropteroate (R03067, EC 2.5.1.15). Catalysed by dihydropteroate synthase: folP.
GTP => 2,5-Diamino-6-(5-phospho-D-ribosylamino)pyrimidin-4(3H)-one. GTP + 4 H2O <=> Formate + 2,5-Diamino-6-(5-phospho-D-ribosylamino)pyrimidin-4(3H)-one + 2 Orthophosphate (R00425, EC 3.5.4.25). Catalysed by GTP cyclohydrolase II: ribA (RB602_00255); 3,4-dihydroxy 2-butanone 4-phosphate synthase / GTP cyclohydrolase II: ribB (RB602_01425).
Tetrahydrobiopterin => 4a-Hydroxytetrahydrobiopterin. L-Phenylalanine + Tetrahydrobiopterin + Oxygen <=> L-Tyrosine + 4a-Hydroxytetrahydrobiopterin (R07211, EC 1.14.16.1). Catalysed by phenylalanine-4-hydroxylase: phhA (RB602_02555).
4a-Hydroxytetrahydrobiopterin => Dihydrobiopterin. 4a-Hydroxytetrahydrobiopterin <=> Dihydrobiopterin + H2O (R04734, EC 4.2.1.96). Catalysed by 4a-hydroxytetrahydrobiopterin dehydratase: RB602_05310.
Chorismate => 4-Amino-4-deoxychorismate. Chorismate + L-Glutamine <=> 4-Amino-4-deoxychorismate + L-Glutamate (R01716, EC 2.6.1.85). Catalysed by para-aminobenzoate synthetase / 4-amino-4-deoxychorismate lyase: pabB (RB602_02545).
4-Amino-4-deoxychorismate => 4-Aminobenzoate. 4-Amino-4-deoxychorismate <=> 4-Aminobenzoate + Pyruvate (R05553, EC 4.1.3.38). Catalysed by para-aminobenzoate synthetase / 4-amino-4-deoxychorismate lyase: pabB.
